One subsystem of EMBL GEMs Geobacter uraniireducens Rf4, a genome-scale metabolic model of Geobacter uraniireducens Rf4: 26 reactions and 9 genes.
The model file names no subsystems; reactions are grouped by the subsystem or pathway that their identifiers have in BiGG, VMH, KEGG or MetaCyc, so a group may be only a fragment of its pathway.

reaction | equation | compartment | EC | gene rule | PMID
Acetoacetate transport via proton symport | Acetoacetate [extracellular space] + H+ [extracellular space] ⇌ Acetoacetate [cytosol] + H+ [cytosol] | several | - | - | -
Acetaldehyde reversible transport | Acetaldehyde [extracellular space] ⇌ Acetaldehyde [cytosol] | several | - | none (spontaneous) | -
2 oxoglutarate reversible transport via symport | 2-Oxoglutarate [extracellular space] + H+ [extracellular space] ⇌ 2-Oxoglutarate [cytosol] + H+ [cytosol] | several | - | WP_011938542.1 or WP_011940721.1 | -
Aspartate transport via proton symport (2 H) | L-Aspartate [extracellular space] + 2 H+ [extracellular space] → L-Aspartate [cytosol] + 2 H+ [cytosol] | several | - | WP_011937323.1 | -
L-asparate transport via proton symport (3 H) | L-Aspartate [extracellular space] + 3 H+ [extracellular space] → L-Aspartate [cytosol] + 3 H+ [cytosol] | several | - | WP_011939009.1 | -
Benzoate transport (diffusion) | Benzoate [extracellular space] ⇌ Benzoate [cytosol] | several | - | none (spontaneous) | -
Choline transport via proton symport | Choline [extracellular space] + H+ [extracellular space] ⇌ Choline [cytosol] + H+ [cytosol] | several | - | - | -
CO2 transporter via diffusion | CO2 [extracellular space] ⇌ CO2 [cytosol] | several | - | none (spontaneous) | -
M-diaminopimelic acid ABC transport | ATP [cytosol] + H2O [cytosol] + Meso-2,6-Diaminoheptanedioate [extracellular space] → Meso-2,6-Diaminoheptanedioate [cytosol] + ADP [cytosol] + H+ [cytosol] + Phosphate [cytosol] | several | - | - | -
Fumarate transport via proton symport (2 H) | Fumarate [extracellular space] + 2 H+ [extracellular space] → Fumarate [cytosol] + 2 H+ [cytosol] | several | - | WP_011937323.1 | -
Fumarate transport via proton symport (3 H) | Fumarate [extracellular space] + 3 H+ [extracellular space] → Fumarate [cytosol] + 3 H+ [cytosol] | several | - | WP_011939009.1 | -
Glycolate transport via proton symport, reversible | Glycolate [extracellular space] + H+ [extracellular space] ⇌ Glycolate [cytosol] + H+ [cytosol] | several | - | WP_011937099.1 | -
H2O transport via diffusion | H2O [extracellular space] ⇌ H2O [cytosol] | several | - | none (spontaneous) | -
H2St | Hydrogen sulfide [extracellular space] ⇌ Hydrogen sulfide [cytosol] | several | - | none (spontaneous) | -
Potassium reversible transport  via proton symport | H+ [extracellular space] + Potassium [extracellular space] → H+ [cytosol] + Potassium [cytosol] | several | - | WP_011937863.1 or WP_011940934.1 | -
L lactate reversible transport via proton symport | H+ [extracellular space] + L-Lactate [extracellular space] ⇌ H+ [cytosol] + L-Lactate [cytosol] | several | - | WP_011937099.1 | -
Malate transport via proton symport (2 H) | 2 H+ [extracellular space] + L-Malate [extracellular space] → 2 H+ [cytosol] + L-Malate [cytosol] | several | - | WP_011937323.1 | -
Malate transport via proton symport (3 H) | 3 H+ [extracellular space] + L-Malate [extracellular space] → 3 H+ [cytosol] + L-Malate [cytosol] | several | - | WP_011939009.1 | -
Ammonia reversible transport | Ammonium [extracellular space] ⇌ Ammonium [cytosol] | several | - | none (spontaneous) | -
O2 transport  diffusion | O2 [extracellular space] ⇌ O2 [cytosol] | several | - | none (spontaneous) | -
L proline reversible transport via proton symport | H+ [extracellular space] + L-Proline [extracellular space] ⇌ H+ [cytosol] + L-Proline [cytosol] | several | - | WP_011938938.1 | -
Spermidine transport out via proton antiport | Spermidine [cytosol] + H+ [extracellular space] → H+ [cytosol] + Spermidine [extracellular space] | several | - | WP_011937721.1 | -
Succinate transport via proton symport (2 H) | 2 H+ [extracellular space] + Succinate [extracellular space] → 2 H+ [cytosol] + Succinate [cytosol] | several | - | WP_011937323.1 | -
Succinate transport via proton symport | H+ [extracellular space] + Succinate [extracellular space] ⇌ H+ [cytosol] + Succinate [cytosol] | several | - | WP_011940721.1 | -
Succintate transport via proton symport (3 H) | 3 H+ [extracellular space] + Succinate [extracellular space] → 3 H+ [cytosol] + Succinate [cytosol] | several | - | WP_011939009.1 | -
Urea transport via facilitate diffusion | Urea [extracellular space] ⇌ Urea [cytosol] | several | - | - | -

Genes: WP_011938542.1, WP_011940721.1, WP_011937323.1, WP_011939009.1, WP_011937099.1, WP_011937863.1, WP_011940934.1, WP_011938938.1, WP_011937721.1

Subsystem: Transport, extracellular